UDP-alpha-D-glucuronate biosynthesis in Pseudovibrio axinellae

Class: Nucleotide-sugar biosynthesis. Proteins placed by automatic annotation (unreviewed entries).

Sub-pathway: UDP-alpha-D-glucuronate from UDP-alpha-D-glucose
Step 1 of 1: UDP-glucose 6-dehydrogenase (EC 1.1.1.22). Genes: tuaD (PsAD2_04142, A0A165TYJ9)
  UDP-alpha-D-glucose + 2 NAD(+) + H2O = UDP-alpha-D-glucuronate + 2 NADH + 3 H(+) [RHEA:23596]
